Protein neddylation in Psilocybe cf. subviscida

Class: Protein modification. Proteins placed by automatic annotation (unreviewed entries).

Other members. Genes: D9619_010598 (A0A8H5ASI5), D9619_005611 (A0A8H5FBG9)
